MapMan bin: Protein biosynthesis > ribosome biogenesis > small ribosomal subunit (SSU) > SSU processome > pre-40S ribosomal subunit nuclear assembly > assembly factor (RRP5)
Species: Solanum lycopersicum
Database: MapMan bin assignment (MapMan store resource 539)
Identifier: 17.1.3.2.1.9
Parent bin: Protein biosynthesis > ribosome biogenesis > small ribosomal subunit (SSU) > SSU processome > pre-40S ribosomal subunit nuclear assembly

Genes assigned to this bin (1):
- Solyc03g051900
